# Arginine biosynthesis - Melaminivora jejuensis
KEGG pathway mje00220
Organism: Melaminivora jejuensis (Prokaryotes > Bacteria > Betaproteobacteria > Melaminivora)
Derived from the reference map by orthology, which does not show that the pathway is active here.
Class: Metabolism > Amino acid metabolism

## Ornithine biosynthesis, glutamate => ornithine (module M00028, complete in this genome)
1. L-Glutamate => N-Acetyl-L-glutamate. Acetyl-CoA + L-Glutamate <=> CoA + N-Acetyl-L-glutamate (R00259, EC 2.3.1.1). Catalysed by glutamate N-acetyltransferase / amino-acid N-acetyltransferase: argJ (LVC68_13215); amino-acid N-acetyltransferase: argA (LVC68_06025).
2. N-Acetyl-L-glutamate => N-Acetyl-L-glutamate 5-phosphate. ATP + N-Acetyl-L-glutamate <=> ADP + N-Acetyl-L-glutamate 5-phosphate (R02649, EC 2.7.2.8). Catalysed by acetylglutamate kinase: argB (LVC68_14220).
3. N-Acetyl-L-glutamate 5-phosphate => N-Acetyl-L-glutamate 5-semialdehyde. N-Acetyl-L-glutamate 5-semialdehyde + Orthophosphate + NADP+ <=> N-Acetyl-L-glutamate 5-phosphate + NADPH + H+ (R03443, EC 1.2.1.38). Catalysed by N-acetyl-gamma-glutamyl-phosphate reductase: argC (LVC68_15640).
4. N-Acetyl-L-glutamate 5-semialdehyde => N-Acetylornithine. N-Acetylornithine + 2-Oxoglutarate <=> N-Acetyl-L-glutamate 5-semialdehyde + L-Glutamate (R02283, EC 2.6.1.11). Catalysed by acetylornithine/N-succinyldiaminopimelate aminotransferase: LVC68_12685.
5. N-Acetylornithine <=> L-Ornithine. N-Acetylornithine + L-Glutamate <=> L-Ornithine + N-Acetyl-L-glutamate (R02282, EC 2.3.1.35). Catalysed by glutamate N-acetyltransferase / amino-acid N-acetyltransferase: argJ.

## Arginine biosynthesis, ornithine => arginine (module M00844, complete in this genome)
1. Carbamoyl phosphate + L-Ornithine => L-Citrulline. Carbamoyl phosphate + L-Ornithine <=> Orthophosphate + L-Citrulline (R01398, EC 2.1.3.3). Catalysed by ornithine carbamoyltransferase: argF (LVC68_12690).
2. L-Citrulline + L-Aspartate => N-(L-Arginino)succinate. ATP + L-Citrulline + L-Aspartate <=> AMP + Diphosphate + N-(L-Arginino)succinate (R01954, EC 6.3.4.5). Catalysed by argininosuccinate synthase: argG (LVC68_09660).
3. N-(L-Arginino)succinate => L-Arginine + Fumarate. N-(L-Arginino)succinate <=> Fumarate + L-Arginine (R01086, EC 4.3.2.1). Catalysed by argininosuccinate lyase: argH (LVC68_05715).

## Ornithine-ammonia cycle (module M00978, partly present)
1. Ammonia => L-Glutamine. ATP + L-Glutamate + Ammonia <=> ADP + Orthophosphate + L-Glutamine (R00253, EC 6.3.1.2). Catalysed by glutamine synthetase: glnA (LVC68_10685).
2. L-Glutamine => Carbamoyl phosphate. 2 ATP + L-Glutamine + HCO3- + H2O <=> 2 ADP + Orthophosphate + L-Glutamate + Carbamoyl phosphate (R00575, EC 6.3.5.5). Catalysed by carbamoyl-phosphate synthase large subunit: carB (LVC68_09220), LVC68_14965; carbamoyl-phosphate synthase small subunit: carA (LVC68_09225).
3. Carbamoyl phosphate => L-Citrulline. Reaction R01398 (argF), as in step 1 of module M00844.
4. L-Citrulline => N-(L-Arginino)succinate. Reaction R01954 (argG), as in step 2 of module M00844.
5. N-(L-Arginino)succinate => L-Arginine. Reaction R01086 (argH), as in step 3 of module M00844.
6. L-Arginine => CO2 + Ammonia. Reaction R13308. No gene is listed for this step.

## Further reactions
- L-Arginine => L-Ornithine + Urea. L-Arginine + H2O <=> L-Ornithine + Urea (R00551, EC 3.5.3.1). Catalysed by arginase: rocF (LVC68_01130).
- L-Glutamate <=> Ammonia. L-Glutamate + NAD+ + H2O <=> 2-Oxoglutarate + Ammonia + NADH + H+ (R00243, EC 1.4.1.3). Catalysed by glutamate dehydrogenase (NAD(P)+): LVC68_00610.
- L-Glutamate <=> Ammonia. L-Glutamate + NADP+ + H2O <=> 2-Oxoglutarate + Ammonia + NADPH + H+ (R00248, EC 1.4.1.3, 1.4.1.4). Catalysed by glutamate dehydrogenase (NAD(P)+): LVC68_00610; glutamate dehydrogenase (NADP+): gdhA (LVC68_04575).
- L-Glutamine => Ammonia. L-Glutamine + H2O <=> L-Glutamate + Ammonia (R00256, EC 6.3.5.5). Catalysed by carbamoyl-phosphate synthase large subunit: carB, LVC68_14965; carbamoyl-phosphate synthase small subunit: carA.
- 2-Oxoglutarate => L-Glutamate. L-Alanine + 2-Oxoglutarate <=> Pyruvate + L-Glutamate (R00258, EC 2.6.1.2). Catalysed by alanine-synthesizing transaminase: LVC68_11510.

## Modules complete in this genome
- Ornithine biosynthesis, glutamate => ornithine (M00028)
- Arginine biosynthesis, ornithine => arginine (M00844)
